Fatty acid metabolism in Frieseomelitta varia

Class: Lipid metabolism. Proteins placed by automatic annotation (unreviewed entries).

Other members. Genes: E2986_07345 (A0A833RBA1)
